Cobalamine/B12 biosynthesis in Shigella dysenteriae Sd197

Genome GCF_000012005.1 (Gammaproteobacteria); 5 of 24 orthologous groups present.

- CysG, Uroporphyrinogen-III C-methyltransferase (COG0007; EC 2.1.1.107): SDY_RS17390 (WP_000349853.1, 457 aa)
- BtuR, ATP:corrinoid adenosyltransferase (COG2109; EC 2.5.1.17): SDY_RS06570 (WP_001278902.1, 196 aa)
- CobU, Adenosyl cobinamide kinase/adenosyl cobinamide phosphate guanylyltransferase (COG2087; EC 2.7.7.62;EC 2.7.1.156): SDY_RS11010 (WP_000973159.1, 181 aa)
- CobS, Cobalamin synthase CobS (adenosylcobinamide-GDP ribazoletransferase) (COG0368; EC 2.7.8.26): SDY_RS11015 (WP_005021725.1, 247 aa)
- CobT, NaMN:DMB phosphoribosyltransferase (COG2038; EC 2.4.2.21): SDY_RS11020 (WP_001193813.1, 359 aa)
Not found in this genome: CobF (COG2243), CobJ (COG1010), CobM (COG2875), CobK (COG2099), CobL (COG2241), CobL (COG2242), CobH (COG2082), CobB (COG1797), CobN (COG1429), CobT2 (COG4547), PduO (COG2096), CobQ (COG1492), CbiB (COG1270), CobY (COG2266), CbiK (COG4822), SirB (COG2138), CbiG (COG2073), CbiD (COG1903), CbiZ (COG1865)
